L-phenylalanine biosynthesis in Caballeronia telluris

Class: Amino-acid biosynthesis. Proteins placed by automatic annotation (unreviewed entries).

Sub-pathway: phenylpyruvate from prephenate
Step 1 of 1: prephenate dehydratase (EC 4.2.1.51); chorismate mutase (EC 5.4.99.5). Genes: AWB66_04872 (A0A158JXR4)
  prephenate + H(+) = 3-phenylpyruvate + CO2 + H2O [RHEA:21648]
  chorismate = prephenate [RHEA:13897]
